Protein biosynthesis > ribosome biogenesis > small ribosomal subunit (SSU) > SSU processome
Oryza sativa ssp. japonica, MapMan bin assignment (PLAZA 5.0)

Identifier: 17.1.3.2
Parent bin: Protein biosynthesis > ribosome biogenesis > small ribosomal subunit (SSU)
Child terms with annotated genes: Protein biosynthesis > ribosome biogenesis > small ribosomal subunit (SSU) > SSU processome > pre-40S ribosomal subunit nuclear assembly (25); Protein biosynthesis > ribosome biogenesis > small ribosomal subunit (SSU) > SSU processome > pre-40S ribosomal subunit nuclear export (5)

Protein biosynthesis > ribosome biogenesis > small ribosomal subunit (SSU) > SSU processome > pre-40S ribosomal subunit nuclear assembly (25):
LOC4325333 LOC4326362 LOC4327566 LOC4328001 LOC4330604 LOC4331644 LOC4332800 LOC4333384 LOC4333495 LOC4334021 LOC4336833 LOC4339341 LOC4342673 LOC4342750 LOC4343011 LOC4343836 LOC4344011 LOC4344688 LOC4346824 LOC4349717 LOC4351433 LOC4351600 LOC9270402 Os04g0585300 Os07g0203300

Protein biosynthesis > ribosome biogenesis > small ribosomal subunit (SSU) > SSU processome > pre-40S ribosomal subunit nuclear export (5):
- LOC107276702 (uncharacterized LOC107276702)
- LOC4324901 (serine/threonine-protein kinase rio2)
- LOC4331393 (uncharacterized LOC4331393)
- LOC4332942 (uncharacterized LOC4332942)
- LOC4344017 (uncharacterized LOC4344017)
